Tetrahydrofolate biosynthesis in Erysiphe pulchra

Class: Cofactor biosynthesis. Proteins placed by automatic annotation (unreviewed entries).

Sub-pathway: 4-aminobenzoate from chorismate
Step 1 of 2: aminodeoxychorismate synthase (EC 2.6.1.85). Genes: EPUL_000578 (A0A2S4Q0S7)
  chorismate + L-glutamine = 4-amino-4-deoxychorismate + L-glutamate [RHEA:11672]

Sub-pathway: 7,8-dihydrofolate from 2-amino-4-hydroxy-6-hydroxymethyl-7,8-dihydropteridine diphosphate and 4-aminobenzoate
Step 1 of 2: dihydropteroate synthase (EC 2.5.1.15); 2-amino-4-hydroxy-6-hydroxymethyldihydropteridine diphosphokinase (EC 2.7.6.3); dihydroneopterin aldolase (EC 4.1.2.25). Genes: EPUL_002071 (A0A2S4PRA0)
  (7,8-dihydropterin-6-yl)methyl diphosphate + 4-aminobenzoate = 7,8-dihydropteroate + diphosphate [RHEA:19949]
  6-hydroxymethyl-7,8-dihydropterin + ATP = (7,8-dihydropterin-6-yl)methyl diphosphate + AMP + H(+) [RHEA:11412]
  7,8-dihydroneopterin = 6-hydroxymethyl-7,8-dihydropterin + glycolaldehyde [RHEA:10540]
